# Styrene degradation - Bacterioplanoides sp. SCSIO 12839
KEGG pathway bacz00643
Organism: Bacterioplanoides sp. SCSIO 12839 (Prokaryotes > Bacteria > other Gammaproteobacteria > Bacterioplanoides)
Derived from the reference map by orthology, which does not show that the pathway is active here.
Only part of this genome's gene assignments is listed here.
Class: Metabolism > Xenobiotics biodegradation and metabolism

Reactions
- Acrylamide => Acrylic acid. Acrylic acid + Ammonia <=> Acrylamide + H2O (R05551, EC 3.5.1.4). Catalysed by amidase: KFF03_09565.
- 2-Phenylacetamide => Phenylacetic acid. 2-Phenylacetamide + H2O <=> Phenylacetic acid + Ammonia (R02540, EC 3.5.1.4). Catalysed by amidase: KFF03_09565.
- Phenylacetonitrile => Phenylacetic acid. Phenylacetonitrile + 2 H2O <=> Phenylacetic acid + Ammonia (R07855, EC 3.5.5.1). Catalysed by nitrilase: KFF03_04005.
